One subsystem of AGORA2 Bacteroides dorei CL02T00C15, a genome-scale metabolic model of Bacteroides dorei CL02T00C15, version 2.01: 20 reactions and 31 genes.

- Aminoacetaldehyde + H2O + NAD+ <=> Glycine + 2 H+ + NADH in the cytosol. aldehyde dehydrogenase (aminoacetaldehyde, nad[c]) (EC 1.2.1.3), encoded by WP_007840554.1.
- Acetate + ATP <=> Acetyl phosphate + ADP in the cytosol. acetate kinase (EC 2.7.2.1), encoded by HMPREF1063_RS08665 or GKD17_RS18765.
- Acetyl-CoA + phosphate <=> Acetyl phosphate + CoA in the cytosol. phosphotransacetylase (EC 2.3.1.8), encoded by HMPREF1063_RS08670 or pta.
- (R)-Acetoin <=> (S)-Acetoin in the cytosol. (R)-Acetoin racemase, encoded by rpe or HMPREF1063_RS17945.
- D-Glyceraldehyde + H+ + NADH <=> Glycerol + NAD+ in the cytosol. alcohol dehydrogenase (glycerol) (EC 1.1.1.1), encoded by HMPREF1063_RS09345 or WP_007845947.1 or GKD17_RS19940.
- butanol + NAD+ <=> Butanal + H+ + NADH in the cytosol. alcohol dehydrogenase (butanol) (EC 1.1.1.-), encoded by HMPREF1063_RS04495 and unknown gene.
- 2 Ferricytochrome c + D-lactate => 2 Ferrocytochrome C + 2 H+ + Pyruvate in the cytosol. D-Lactate dehydrogenase irreversible (EC 1.1.2.4, 1.1.2.5), encoded by HMPREF1063_RS22365.
- CO2 + Pyruvate <=> enol-Oxaloacetate + H+ in the cytosol. 2-Hydroxyethylenedicarboxylate carboxy-lyase (pyruvate-forming), encoded by GKD17_RS04620.
- D-lactate + NAD+ <=> H+ + NADH + Pyruvate in the cytosol. D-Lactate Dehydrogenase (EC 1.1.1.28), encoded by HMPREF1063_RS22365 or HMPREF1063_RS22365.
- CoA + Pyruvate => Acetyl-CoA + Formate in the cytosol. pyruvate formate lyase (EC 2.3.1.54), encoded by (HMPREF1063_RS24360 or HMPREF1063_RS13105) or (HMPREF1063_RS24355 or HMPREF1063_RS13100).
- Acetyl-CoA + Carboxybiotin-carboxyl-carrier protein => Holocarboxylase (biotin covalent bound to Lys residue of apoC) + Malonyl-CoA in the cytosol. Acetyl-CoA:carbon-dioxide ligase (ADP-forming) (EC 6.4.1.2), encoded by HMPREF1063_RS13285 and HMPREF1063_RS13285.
- Acetyl-CoA + CO2 + Reduced ferredoxin <=> CoA + Oxidized ferredoxin + H+ + Pyruvate in the cytosol. Pyruvate-flavodoxin oxidoreductase (EC 1.2.7.-) (EC 1.2.7.1), encoded by HMPREF1063_RS03955.
- H2O + (S)-lactaldehyde + NAD+ => 2 H+ + L-lactate + NADH in the cytosol. Lactaldehyde Dehydrogenase (EC 1.2.1.22), encoded by HMPREF1063_RS01620.
- L-lactate => Acetaldehyde + Formate in the cytosol. S lactate acetaldehyde lyase formate forming, encoded by deoC or HMPREF1063_RS11595.
- glycolaldehyde + H+ + NADH <=> 1,2-Ethanediol + NAD+ in the cytosol. Lactaldehyde reductase (glycolaldehyde), encoded by WP_007841766.1 or HMPREF1063_RS11835.
- D-lactate + Ubiquinone-8 => Pyruvate + Ubiquinol-8 in the cytosol. D-lactate dehydrogenase (EC 1.1.2.4), encoded by HMPREF1063_RS22365.
- L-malate + NADP+ => CO2 + NADPH + Pyruvate in the cytosol. Malic Enzyme (NADP) (EC 1.1.1.40), encoded by HMPREF1063_RS13480.
- Dihydroxyacetone phosphate => methylglyoxal + phosphate in the cytosol. Methylglyoxal Synthase (EC 4.2.3.3), encoded by HMPREF1063_RS22620 or WP_004295275.1.
- Reduced glutathione + methylglyoxal => (R)-S-lactoylglutathionate(1-) in the cytosol. Lactoylglutathione Lyase (EC 4.4.1.5), encoded by WP_007850833.1 or HMPREF1063_RS02465.
- CO2 + H2O + Phosphoenolpyruvate => H+ + Oxaloacetate + phosphate in the cytosol. phosphoenolpyruvate carboxylase (EC 4.1.1.31), encoded by HMPREF1063_RS16810 or HMPREF1063_RS07465.

Subsystem: Pyruvate metabolism